Organism: Paenibacillus agaridevorans. Proteins placed by automatic annotation (unreviewed entries).

Other members. Genes: PAT3040_06516 (A0A2R5F5N0)

Pathway: xylan degradation (glycan degradation) in Paenibacillus agaridevorans.
